293424.3 (emmamglass/bacterialvaginosis_interactions): Vitamin B6 metabolism
Organism: uncultured Gardnerella sp.
3 reactions and 2 genes.
The model file names no subsystems; reactions are grouped by the subsystem or pathway that their identifiers have in BiGG, VMH, KEGG or MetaCyc, so a group may be only a fragment of its pathway.
Gene identifiers with a prefix, such as gva:HMPREF0424_1019, appear to be sequence matches in KEGG and can belong to other species.

reaction | equation | compartment | EC | gene rule | PMID
O-Phospho-4-hydroxy-L-threonine phospho-lyase (adding water) | 4-(Phosphonooxy)-threonine + H2O => 4-Hydroxy-L-threonine + Phosphate | cytosol | 4.2.3.1 | gva:HMPREF0424_1019 | -
PYRIDOXINE-4-DEHYDROGENASE-RXN | Pyridoxol + NADP <=> Pyridoxal + NADPH + H+ | cytosol | 1.1.1.65 | gva:HMPREF0424_0214 | -
pyridoxal-5'-phosphate phosphohydrolase | Pyridoxal phosphate + H2O => Pyridoxal + Phosphate | cytosol | 3.1.3.74 | - | -